Organism: Dichanthelium oligosanthes. Proteins placed by automatic annotation (unreviewed entries).

Sub-pathway: 7,8-dihydroneopterin triphosphate from GTP
Step 1 of 1: GTP cyclohydrolase I (EC 3.5.4.16). Genes: BAE44_0022905 (A0A1E5UTC1)
  GTP + H2O = 7,8-dihydroneopterin 3'-triphosphate + formate + H(+) [RHEA:17473]

Pathway: 7,8-dihydroneopterin triphosphate biosynthesis (cofactor biosynthesis) in Dichanthelium oligosanthes.
